N(7)-methylguanine-tRNA biosynthesis in Eufriesea mexicana

Class: tRNA modification. Proteins placed by automatic annotation (unreviewed entries).

Member: tRNA (guanine(46)-N(7))-methyltransferase (EC 2.1.1.33). Genes: WN48_10760 (A0A310S9F9)
  guanosine(46) in tRNA + S-adenosyl-L-methionine = N(7)-methylguanosine(46) in tRNA + S-adenosyl-L-homocysteine [RHEA:42708]
Other members. Genes: WN48_10829 (A0A310SCR2)
